MapMan bin: Protein biosynthesis > ribosome biogenesis > large ribosomal subunit (LSU) > LSU proteome > component RPL27a
Species: Medicago truncatula
Database: MapMan bin assignment (PLAZA 5.0)
Identifier: 17.1.2.1.28
Parent bin: Protein biosynthesis > ribosome biogenesis > large ribosomal subunit (LSU) > LSU proteome

Genes assigned to this bin (4):
- Medtr3g077050
- Medtr4g119380
- Medtr5g033090
- Medtr8g069460
